Organism: Aethionema arabicum
Source: PlantRegMap
Method: promoter motif matches that lie in conserved elements or pass the FunTFBS conservation filter

Targets with a functional binding site (FunTFBS) (56):
AA102G00098, AA102G00156, AA102G00214, AA10G00319, AA118G00037, AA123G00162, AA148G00005, AA148G00006, AA16G00028, AA18G00051, AA18G00230, AA19G00228, AA231G00013, AA23G00082, AA26G00538, AA26G00794, AA26G00807, AA29G00078, AA29G00124, AA29G00163, AA29G00317, AA2G00016, AA30G00276, AA31G00269, AA32G00251,
AA32G01206, AA36G00033, AA36G00034, AA39G00694, AA39G00769, AA3G00283, AA40G00216, AA40G00487, AA43G00015, AA43G00031, AA44G00624, AA46G00180, AA47G00044, AA4G00144, AA52G00033, AA54G00105, AA54G00162, AA54G00184, AA54G00348, AA57G00362, AA5G00073, AA60G00199, AA615G00001, AA61G00061, AA61G00279,
AA61G00280, AA61G00431, AA65G00162, AA87G00017, AA93G00267, AA96G00035

Targets with a motif in a conserved element (177):
AA17G00117, AA33G00030, AA60G00241, AA53G00211, AA53G00316, AA39G00605, AA1G00170, AA6G00118, AA62G00014, AA35G00008, AA29G00240, AA32G01185, AA10G00282, AA54G00150, AA77G00014, AA54G00174, AA36G00062, AA32G01186, AA61G00529, AA9G00166, AA92G00013, AA3G00248, AA1178G00001, AA53G00232, AA32G00211,
AA2G00155, AA31G00695, AA5G00284, AA1105G00001, AA894G00001, AA87G00084, AA26G00099, AA21G00446, AA78G00042, AA60G00240, AA61G00528, AA27G00033, AA55G00037, AA53G00896, AA40G00514, AA127G00012, AA3G00159, AA35G00037, AA53G00444, AA62G00045, AA61G00587, AA32G00889, AA166G00013, AA65G00199, AA53G00448,
AA15G00318, AA30G00023, AA2G00036, AA61G00448, AA61G00194, AA464G00001, AA105G00007, AA3G00042, AA65G00241, AA6G00273, AA65G00363, AA18G00030, AA4G00168, AA5G00057, AA30G00158, AA5G00224, AA6G00091, AA3G00001, AA4G00326, AA57G00254, AA8G00256, AA7G00049, AA18G00095, AA771G00002, AA57G00477,
AA31G00355, AA93G00014, AA53G01094, AA29G00265, AA10G00454, AA11G00020, AA44G00239, AA62G00042, AA37G00118, AA216G00002, AA53G00327, AA60G00231, AA13G00035, AA17G00124, AA60G00059, AA75G00024, AA19G00169, AA31G00884, AA61G00582, AA77G00012, AA20G00046, AA32G00565, AA60G00233, AA62G00043, AA61G00565,
AA93G00247, AA26G00474, AA40G00430, AA32G00629, AA31G00561, AA102G00207, AA39G00062, AA483G00001, AA62G00044, AA81G00029, AA87G00393, AA65G00190, AA21G00276, AA32G01033, AA60G00202, AA44G00371, AA1G00103, AA30G00105, AA17G00100, AA65G00200, AA29G00282, AA53G00276, AA68G00042, AA39G00452, AA65G00252,
AA10G00206, AA8G00361, AA26G00401, AA53G00318, AA37G00120, AA26G00459, AA10G00256, AA31G00747, AA53G01093, AA6G00092, AA53G01372, AA26G00263, AA93G00113, AA26G00345, AA30G00111, AA29G00260, AA10G00088, AA53G01310, AA39G00411, AA62G00046, AA54G00317, AA50G00051, AA61G00583, AA18G00203, AA144G00006,
AA38G00091, AA39G00581, AA60G00232, AA39G00175, AA65G00079, AA4G00327, AA4G00333, AA96G00030, AA31G00656, AA748G00001, AA31G00236, AA8G00030, AA32G00566, AA62G00041, AA33G00079, AA30G00060, AA60G00013, AA60G00234, AA26G00403, AA62G00047, AA31G00797, AA8G00156, AA8G00077, AA53G00315, AA8G00225,
AA5G00209, AA26G00602

Regulon: AA46G00101 targets
